Phenylalanine, tyrosine and tryptophan biosynthesis - Gottfriedia acidiceleris
KEGG pathway gaj00400
Organism: Gottfriedia acidiceleris (Prokaryotes > Bacteria > Bacilli > Gottfriedia)
Genes are placed on KEGG's reference pathway by orthology. The organism may not use every step.
Class: Metabolism > Amino acid metabolism

Shikimate pathway, phosphoenolpyruvate + erythrose-4P => chorismate (module M00022, complete in this genome)
Step 1: Phosphoenolpyruvate + D-Erythrose 4-phosphate => 2-Dehydro-3-deoxy-D-arabino-heptonate 7-phosphate. Phosphoenolpyruvate + D-Erythrose 4-phosphate + H2O <=> 2-Dehydro-3-deoxy-D-arabino-heptonate 7-phosphate + Orthophosphate (R01826, EC 2.5.1.54). Catalysed by 3-deoxy-7-phosphoheptulonate synthase / chorismate mutase: MY490_04275, MY490_05720.
Step 2: 2-Dehydro-3-deoxy-D-arabino-heptonate 7-phosphate => 3-Dehydroquinate. 2-Dehydro-3-deoxy-D-arabino-heptonate 7-phosphate <=> 3-Dehydroquinate + Orthophosphate (R03083, EC 4.2.3.4). Catalysed by 3-dehydroquinate synthase: aroB (MY490_09095).
Step 3: 3-Dehydroquinate <=> 3-Dehydroshikimate. 3-Dehydroquinate <=> 3-Dehydroshikimate + H2O (R03084, EC 4.2.1.10). Catalysed by 3-dehydroquinate dehydratase II: aroQ (MY490_07755).
Step 4: 3-Dehydroshikimate <=> Shikimate. Shikimate + NADP+ <=> 3-Dehydroshikimate + NADPH + H+ (R02413, EC 1.1.1.25). Catalysed by shikimate dehydrogenase: aroE (MY490_05785).
Step 5: Shikimate => Shikimate 3-phosphate. ATP + Shikimate <=> ADP + Shikimate 3-phosphate (R02412, EC 2.7.1.71). Catalysed by shikimate kinase: MY490_07605.
Step 6: Shikimate 3-phosphate <=> 5-O-(1-Carboxyvinyl)-3-phosphoshikimate. Phosphoenolpyruvate + Shikimate 3-phosphate <=> Orthophosphate + 5-O-(1-Carboxyvinyl)-3-phosphoshikimate (R03460, EC 2.5.1.19). Catalysed by 3-phosphoshikimate 1-carboxyvinyltransferase: aroA (MY490_09100).
Step 7: 5-O-(1-Carboxyvinyl)-3-phosphoshikimate => Chorismate. 5-O-(1-Carboxyvinyl)-3-phosphoshikimate <=> Chorismate + Orthophosphate (R01714, EC 4.2.3.5). Catalysed by chorismate synthase: aroC (MY490_09090).

Tryptophan biosynthesis, chorismate => tryptophan (module M00023, complete in this genome)
Step 1: Chorismate => Anthranilate. Chorismate + Ammonia <=> Anthranilate + Pyruvate + H2O (R00985, EC 4.1.3.27). Catalysed by anthranilate synthase component I: trpE (MY490_20570); anthranilate synthase component II: MY490_20565. Alternatively: Chorismate + L-Glutamine <=> Anthranilate + Pyruvate + L-Glutamate (R00986, EC 4.1.3.27). Catalysed by anthranilate synthase component I: trpE; anthranilate synthase component II: MY490_20565.
Step 2: Anthranilate <=> N-(5-Phospho-D-ribosyl)anthranilate. N-(5-Phospho-D-ribosyl)anthranilate + Diphosphate <=> Anthranilate + 5-Phospho-alpha-D-ribose 1-diphosphate (R01073, EC 2.4.2.18). Catalysed by anthranilate phosphoribosyltransferase: trpD (MY490_20560).
Step 3: N-(5-Phospho-D-ribosyl)anthranilate <=> 1-(2-Carboxyphenylamino)-1-deoxy-D-ribulose 5-phosphate (R03509, EC 5.3.1.24). Catalysed by phosphoribosylanthranilate isomerase: MY490_20550.
Step 4: 1-(2-Carboxyphenylamino)-1-deoxy-D-ribulose 5-phosphate <=> Indoleglycerol phosphate. 1-(2-Carboxyphenylamino)-1-deoxy-D-ribulose 5-phosphate <=> Indoleglycerol phosphate + CO2 + H2O (R03508, EC 4.1.1.48). Catalysed by indole-3-glycerol phosphate synthase: trpC (MY490_20555).
Step 5: Indoleglycerol phosphate <=> L-Tryptophan. L-Serine + Indoleglycerol phosphate <=> L-Tryptophan + D-Glyceraldehyde 3-phosphate + H2O (R02722, EC 4.2.1.20). Catalysed by tryptophan synthase alpha chain: trpA (MY490_20540); tryptophan synthase beta chain: trpB (MY490_20545).

Further reactions
  Chorismate <=> Prephenate (R01715, EC 5.4.99.5). Catalysed by 3-deoxy-7-phosphoheptulonate synthase / chorismate mutase: MY490_04275, MY490_05720.
  Prephenate => Phenylpyruvate. Prephenate <=> Phenylpyruvate + H2O + CO2 (R01373, EC 4.2.1.51). Catalysed by prephenate dehydratase: pheA (MY490_02165).
  Phenylpyruvate <=> L-Phenylalanine. L-Phenylalanine + 2-Oxoglutarate <=> Phenylpyruvate + L-Glutamate (R00694, EC 2.6.1.1, 2.6.1.9). Catalysed by aspartate aminotransferase: MY490_09220; histidinol-phosphate aminotransferase: hisC (MY490_14195).
  Prephenate <=> 3-(4-Hydroxyphenyl)pyruvate. Prephenate + NAD+ <=> 3-(4-Hydroxyphenyl)pyruvate + CO2 + NADH + H+ (R01728, EC 1.3.1.12). Catalysed by prephenate dehydrogenase: MY490_05725.
  3-(4-Hydroxyphenyl)pyruvate <=> L-Tyrosine. L-Tyrosine + 2-Oxoglutarate <=> 3-(4-Hydroxyphenyl)pyruvate + L-Glutamate (R00734, EC 2.6.1.1, 2.6.1.9). Catalysed by aspartate aminotransferase: MY490_09220; histidinol-phosphate aminotransferase: hisC.
  L-Arogenate => L-Phenylalanine. L-Arogenate <=> L-Phenylalanine + H2O + CO2 (R00691, EC 4.2.1.51). Catalysed by prephenate dehydratase: pheA.
  Indoleglycerol phosphate <=> Indole. Indoleglycerol phosphate <=> Indole + D-Glyceraldehyde 3-phosphate (R02340, EC 4.2.1.20). Catalysed by tryptophan synthase alpha chain: trpA; tryptophan synthase beta chain: trpB.
  Indole => L-Tryptophan. L-Serine + Indole <=> L-Tryptophan + H2O (R00674, EC 4.2.1.20). Catalysed by tryptophan synthase alpha chain: trpA; tryptophan synthase beta chain: trpB.
  L-Phenylalanine => Phenylpyruvate. L-Phenylalanine + H2O + Oxygen <=> Phenylpyruvate + Ammonia + Hydrogen peroxide (R00689, EC 1.4.3.2). Catalysed by L-amino-acid oxidase: MY490_17690, MY490_19920.
  L-Phenylalanine => L-Tyrosine. Tetrahydrobiopterin + L-Phenylalanine + Oxygen <=> Dihydrobiopterin + L-Tyrosine + H2O (R01795, EC 1.14.16.1). Catalysed by phenylalanine-4-hydroxylase: MY490_20420.
  L-Tyrosine => 3-(4-Hydroxyphenyl)pyruvate. L-Tyrosine + H2O + Oxygen <=> 3-(4-Hydroxyphenyl)pyruvate + Ammonia + Hydrogen peroxide (R00729, EC 1.4.3.2). Catalysed by L-amino-acid oxidase: MY490_17690, MY490_19920.

Modules complete in this genome
  Shikimate pathway, phosphoenolpyruvate + erythrose-4P => chorismate (M00022)
  Tryptophan biosynthesis, chorismate => tryptophan (M00023)
